Phospholipid metabolism in Geodermatophilus ruber

Class: Lipid metabolism. Proteins placed by automatic annotation (unreviewed entries).

Other members. Genes: SAMN04488085_10214 (A0A1I3ZZZ2)
